# C5-Branched dibasic acid metabolism - Escherichia ruysiae
KEGG pathway eruy00660
Organism: Escherichia ruysiae (Prokaryotes > Bacteria > Enterobacteria > Escherichia)
Genes are placed on KEGG's reference pathway by orthology. The organism may not use every step.
Class: Metabolism > Carbohydrate metabolism

[Isoleucine biosynthesis, pyruvate => 2-oxobutanoate (module M00535, partly present)]
1) Pyruvate => (R)-2-Methylmalate. Reaction R07399. No gene is listed for this step.
2) (R)-2-Methylmalate <=> 2-Methylmaleate. (R)-2-Methylmalate <=> 2-Methylmaleate + H2O (R03896, EC 4.2.1.35). Catalysed by 3-isopropylmalate/(R)-2-methylmalate dehydratase large subunit: leuC (OSH18_09260); 3-isopropylmalate/(R)-2-methylmalate dehydratase small subunit: leuD (OSH18_09265).
3) 2-Methylmaleate <=> D-erythro-3-Methylmalate. 2-Methylmaleate + H2O <=> D-erythro-3-Methylmalate (R03898, EC 4.2.1.35). Catalysed by 3-isopropylmalate/(R)-2-methylmalate dehydratase large subunit: leuC; 3-isopropylmalate/(R)-2-methylmalate dehydratase small subunit: leuD.
4) D-erythro-3-Methylmalate <=> 2-Oxobutanoate. 2-Oxobutanoate + CO2 + NADH + H+ <=> D-erythro-3-Methylmalate + NAD+ (R00994, EC 1.1.1.85). Catalysed by 3-isopropylmalate dehydrogenase: leuB (OSH18_09255).

[Further reactions]
- Pyruvate => (S)-2-Acetolactate. (S)-2-Acetolactate + CO2 <=> 2 Pyruvate (R00226, EC 2.2.1.6). Catalysed by acetolactate synthase I/II/III large subunit: ilvG (OSH18_12770), ilvB (OSH18_13190), ilvI (OSH18_09235); acetolactate synthase I/III small subunit: ilvN (OSH18_13195), ilvN (OSH18_09230); acetolactate synthase II small subunit: ilvM (OSH18_12765).
- Itaconate <=> Itaconyl-CoA. ATP + Itaconate + CoA <=> ADP + Orthophosphate + Itaconyl-CoA (R02404, EC 6.2.1.5). Catalysed by succinyl-CoA synthetase alpha subunit: sucD (OSH18_06065); succinyl-CoA synthetase beta subunit: sucC (OSH18_06070).
